Organism: Paracoccus limosus. Proteins placed by automatic annotation (unreviewed entries).

Sub-pathway: CDP-diacylglycerol from sn-glycerol 3-phosphate
Step 3 of 3: phosphatidate cytidylyltransferase (EC 2.7.7.41). Genes: GL279_13820 (A0A844H8L0)
  a 1,2-diacyl-sn-glycero-3-phosphate + CTP + H(+) = a CDP-1,2-diacyl-sn-glycerol + diphosphate [RHEA:16229]

Pathway: CDP-diacylglycerol biosynthesis (phospholipid metabolism) in Paracoccus limosus.
